# C.cajan_42237 targets (part 1 of 2)

Organism: Cajanus cajan
Source: PlantRegMap
Method: promoter motif matches that lie in conserved elements or pass the FunTFBS conservation filter

Targets with a functional binding site (FunTFBS) (573):
C.cajan_00047, C.cajan_00051, C.cajan_00298, C.cajan_00305, C.cajan_00311, C.cajan_00427, C.cajan_00506, C.cajan_00654, C.cajan_00733, C.cajan_00871, C.cajan_01065, C.cajan_01154, C.cajan_01365, C.cajan_01446, C.cajan_01456, C.cajan_01485, C.cajan_01536, C.cajan_01676, C.cajan_01705, C.cajan_01706, C.cajan_01829, C.cajan_01956, C.cajan_01991, C.cajan_02614, C.cajan_02616,
C.cajan_02641, C.cajan_02672, C.cajan_02792, C.cajan_02908, C.cajan_02919, C.cajan_03070, C.cajan_03355, C.cajan_03533, C.cajan_03641, C.cajan_03668, C.cajan_03710, C.cajan_03857, C.cajan_03957, C.cajan_04026, C.cajan_04047, C.cajan_04085, C.cajan_04141, C.cajan_04472, C.cajan_04477, C.cajan_04509, C.cajan_04522, C.cajan_04524, C.cajan_04568, C.cajan_04764, C.cajan_04881,
C.cajan_04913, C.cajan_05330, C.cajan_05519, C.cajan_05541, C.cajan_05553, C.cajan_05621, C.cajan_05642, C.cajan_05681, C.cajan_05692, C.cajan_05775, C.cajan_05872, C.cajan_06012, C.cajan_06131, C.cajan_06192, C.cajan_06244, C.cajan_06276, C.cajan_06305, C.cajan_06364, C.cajan_06365, C.cajan_06401, C.cajan_06498, C.cajan_06568, C.cajan_06584, C.cajan_06627, C.cajan_06779,
C.cajan_06787, C.cajan_06812, C.cajan_06816, C.cajan_06827, C.cajan_06909, C.cajan_06953, C.cajan_06964, C.cajan_06965, C.cajan_06996, C.cajan_06998, C.cajan_07043, C.cajan_07099, C.cajan_07115, C.cajan_07160, C.cajan_07192, C.cajan_07216, C.cajan_07221, C.cajan_07225, C.cajan_07242, C.cajan_07307, C.cajan_07360, C.cajan_07378, C.cajan_07458, C.cajan_07534, C.cajan_07572,
C.cajan_07617, C.cajan_07644, C.cajan_07795, C.cajan_07835, C.cajan_07899, C.cajan_07915, C.cajan_07949, C.cajan_08048, C.cajan_08162, C.cajan_08297, C.cajan_08331, C.cajan_08369, C.cajan_08447, C.cajan_08486, C.cajan_08576, C.cajan_08831, C.cajan_08951, C.cajan_08971, C.cajan_09038, C.cajan_09114, C.cajan_09241, C.cajan_09345, C.cajan_09465, C.cajan_09473, C.cajan_09620,
C.cajan_09621, C.cajan_09622, C.cajan_09709, C.cajan_09812, C.cajan_09897, C.cajan_09899, C.cajan_09906, C.cajan_09974, C.cajan_10008, C.cajan_10072, C.cajan_10225, C.cajan_10296, C.cajan_10368, C.cajan_10511, C.cajan_10703, C.cajan_10754, C.cajan_10805, C.cajan_10813, C.cajan_10865, C.cajan_10885, C.cajan_10888, C.cajan_11093, C.cajan_11157, C.cajan_11158, C.cajan_11179,
C.cajan_11420, C.cajan_11444, C.cajan_11521, C.cajan_11574, C.cajan_11638, C.cajan_11661, C.cajan_11762, C.cajan_11785, C.cajan_11835, C.cajan_11852, C.cajan_11889, C.cajan_11911, C.cajan_11947, C.cajan_11989, C.cajan_12082, C.cajan_12129, C.cajan_12178, C.cajan_12353, C.cajan_12369, C.cajan_12390, C.cajan_12495, C.cajan_12525, C.cajan_12636, C.cajan_12693, C.cajan_12734,
C.cajan_12790, C.cajan_12804, C.cajan_12805, C.cajan_12888, C.cajan_12897, C.cajan_13160, C.cajan_13272, C.cajan_13411, C.cajan_13423, C.cajan_13465, C.cajan_13523, C.cajan_13558, C.cajan_13600, C.cajan_13649, C.cajan_13902, C.cajan_13913, C.cajan_13937, C.cajan_13973, C.cajan_14006, C.cajan_14055, C.cajan_14066, C.cajan_14371, C.cajan_14487, C.cajan_14588, C.cajan_14712,
C.cajan_15038, C.cajan_15079, C.cajan_15226, C.cajan_15423, C.cajan_15520, C.cajan_15541, C.cajan_15580, C.cajan_15985, C.cajan_16059, C.cajan_16090, C.cajan_16092, C.cajan_16238, C.cajan_16279, C.cajan_16323, C.cajan_16382, C.cajan_16389, C.cajan_16414, C.cajan_16465, C.cajan_16500, C.cajan_16546, C.cajan_16619, C.cajan_16658, C.cajan_16729, C.cajan_16749, C.cajan_16769,
C.cajan_16788, C.cajan_16801, C.cajan_16880, C.cajan_16966, C.cajan_16973, C.cajan_17093, C.cajan_17189, C.cajan_17231, C.cajan_17247, C.cajan_17385, C.cajan_17426, C.cajan_17529, C.cajan_17624, C.cajan_17652, C.cajan_17705, C.cajan_17751, C.cajan_17778, C.cajan_17838, C.cajan_17842, C.cajan_17846, C.cajan_17854, C.cajan_17857, C.cajan_17862, C.cajan_17903, C.cajan_17935,
C.cajan_17964, C.cajan_18042, C.cajan_18084, C.cajan_18088, C.cajan_18123, C.cajan_18185, C.cajan_18186, C.cajan_18190, C.cajan_18215, C.cajan_18216, C.cajan_18247, C.cajan_18319, C.cajan_18527, C.cajan_18592, C.cajan_18614, C.cajan_18880, C.cajan_18954, C.cajan_19002, C.cajan_19041, C.cajan_19065, C.cajan_19153, C.cajan_19218, C.cajan_19279, C.cajan_19499, C.cajan_19502,
C.cajan_19509, C.cajan_19585, C.cajan_19687, C.cajan_19726, C.cajan_19865, C.cajan_19921, C.cajan_19958, C.cajan_19981, C.cajan_19993, C.cajan_20001, C.cajan_20116, C.cajan_20158, C.cajan_20190, C.cajan_20258, C.cajan_20288, C.cajan_20302, C.cajan_20335, C.cajan_20340, C.cajan_20355, C.cajan_20380, C.cajan_20381, C.cajan_20463, C.cajan_20545, C.cajan_20590, C.cajan_20607,
C.cajan_20725, C.cajan_20765, C.cajan_20790, C.cajan_20866, C.cajan_20867, C.cajan_20897, C.cajan_20939, C.cajan_21005, C.cajan_21017, C.cajan_21045, C.cajan_21357, C.cajan_21368, C.cajan_21393, C.cajan_21434, C.cajan_21436, C.cajan_21469, C.cajan_21519, C.cajan_21698, C.cajan_21710, C.cajan_21764, C.cajan_21788, C.cajan_21926, C.cajan_22112, C.cajan_22154, C.cajan_22311,
C.cajan_22327, C.cajan_22406, C.cajan_22522, C.cajan_22572, C.cajan_22769, C.cajan_22780, C.cajan_22789, C.cajan_22899, C.cajan_22984, C.cajan_23261, C.cajan_23316, C.cajan_23422, C.cajan_23506, C.cajan_23521, C.cajan_23533, C.cajan_23560, C.cajan_23651, C.cajan_23719, C.cajan_23790, C.cajan_23911, C.cajan_23975, C.cajan_24016, C.cajan_24037, C.cajan_24108, C.cajan_24168,
C.cajan_24194, C.cajan_24309, C.cajan_24320, C.cajan_24333, C.cajan_24542, C.cajan_24611, C.cajan_24653, C.cajan_24742, C.cajan_24756, C.cajan_24829, C.cajan_24902, C.cajan_25150, C.cajan_25281, C.cajan_25408, C.cajan_25445, C.cajan_25483, C.cajan_25499, C.cajan_25594, C.cajan_25611, C.cajan_25843, C.cajan_25844, C.cajan_25848, C.cajan_25861, C.cajan_26000, C.cajan_26114,
C.cajan_26338, C.cajan_26439, C.cajan_26479, C.cajan_26482, C.cajan_26574, C.cajan_26688, C.cajan_26775, C.cajan_26785, C.cajan_26828, C.cajan_26893, C.cajan_27016, C.cajan_27027, C.cajan_27156, C.cajan_27193, C.cajan_27281, C.cajan_27312, C.cajan_27581, C.cajan_27606, C.cajan_27692, C.cajan_27773, C.cajan_27785, C.cajan_27906, C.cajan_27976, C.cajan_28061, C.cajan_28221,
C.cajan_28334, C.cajan_28337, C.cajan_28511, C.cajan_28534, C.cajan_28600, C.cajan_28605, C.cajan_28759, C.cajan_28823, C.cajan_28829, C.cajan_28832, C.cajan_28933, C.cajan_29153, C.cajan_29164, C.cajan_29273, C.cajan_29308, C.cajan_29346, C.cajan_29395, C.cajan_29430, C.cajan_29446, C.cajan_29488, C.cajan_29581, C.cajan_29673, C.cajan_29713, C.cajan_29793, C.cajan_29855,
C.cajan_30064, C.cajan_30080, C.cajan_30147, C.cajan_30217, C.cajan_30296, C.cajan_30386, C.cajan_30396, C.cajan_30511, C.cajan_30643, C.cajan_30709, C.cajan_30742, C.cajan_30806, C.cajan_30922, C.cajan_31001, C.cajan_31010, C.cajan_31023, C.cajan_31076, C.cajan_31232, C.cajan_31282, C.cajan_31348, C.cajan_31367, C.cajan_31383, C.cajan_31440, C.cajan_31623, C.cajan_31778,
C.cajan_31811, C.cajan_31921, C.cajan_31969, C.cajan_32101, C.cajan_32112, C.cajan_32118, C.cajan_32171, C.cajan_32188, C.cajan_32246, C.cajan_32280, C.cajan_32356, C.cajan_32384, C.cajan_32590, C.cajan_32824, C.cajan_32858, C.cajan_32943, C.cajan_32961, C.cajan_32969, C.cajan_33012, C.cajan_33141, C.cajan_33201, C.cajan_33202, C.cajan_33237, C.cajan_33320, C.cajan_33324,
C.cajan_34018, C.cajan_34069, C.cajan_34370, C.cajan_34382, C.cajan_34565, C.cajan_34658, C.cajan_34724, C.cajan_34725, C.cajan_34838, C.cajan_34951, C.cajan_34992, C.cajan_35023, C.cajan_35124, C.cajan_35128, C.cajan_35156, C.cajan_35302, C.cajan_35351, C.cajan_35411, C.cajan_35523, C.cajan_35742, C.cajan_35806, C.cajan_35974, C.cajan_36125, C.cajan_36280, C.cajan_36321,
C.cajan_36377, C.cajan_36607, C.cajan_37320, C.cajan_37346, C.cajan_37407, C.cajan_37447, C.cajan_37478, C.cajan_37560, C.cajan_37663, C.cajan_37913, C.cajan_37934, C.cajan_38108, C.cajan_38201, C.cajan_38304, C.cajan_38336, C.cajan_38423, C.cajan_38537, C.cajan_38551, C.cajan_39017, C.cajan_39129, C.cajan_39356, C.cajan_39374, C.cajan_39495, C.cajan_39696, C.cajan_39719,
C.cajan_39724, C.cajan_39732, C.cajan_39851, C.cajan_39866, C.cajan_39933, C.cajan_39982, C.cajan_39984, C.cajan_40141, C.cajan_40463, C.cajan_40641, C.cajan_40685, C.cajan_40785, C.cajan_40843, C.cajan_40909, C.cajan_40969, C.cajan_41093, C.cajan_41268, C.cajan_41421, C.cajan_41571, C.cajan_41701, C.cajan_41952, C.cajan_41978, C.cajan_42090, C.cajan_42135, C.cajan_42216,
C.cajan_42543, C.cajan_42678, C.cajan_42748, C.cajan_42751, C.cajan_43265, C.cajan_43369, C.cajan_43480, C.cajan_43966, C.cajan_44042, C.cajan_44560, C.cajan_44743, C.cajan_44777, C.cajan_44856, C.cajan_45575, C.cajan_45968, C.cajan_46460, C.cajan_47265, C.cajan_47570, C.cajan_47590, C.cajan_47951, C.cajan_48189, C.cajan_48201, C.cajan_48582

Targets with a motif in a conserved element (2031):
C.cajan_00048, C.cajan_00052, C.cajan_00058, C.cajan_00063, C.cajan_00075, C.cajan_00100, C.cajan_00152, C.cajan_00174, C.cajan_00224, C.cajan_00228, C.cajan_00231, C.cajan_00248, C.cajan_00257, C.cajan_00278, C.cajan_00299, C.cajan_00314, C.cajan_00316, C.cajan_00324, C.cajan_00326, C.cajan_00367, C.cajan_00370, C.cajan_00430, C.cajan_00444, C.cajan_00455, C.cajan_00461,
C.cajan_00496, C.cajan_00518, C.cajan_00556, C.cajan_00558, C.cajan_00569, C.cajan_00570, C.cajan_00595, C.cajan_00611, C.cajan_00646, C.cajan_00649, C.cajan_00686, C.cajan_00689, C.cajan_00694, C.cajan_00695, C.cajan_00726, C.cajan_00742, C.cajan_00782, C.cajan_00799, C.cajan_00833, C.cajan_00892, C.cajan_00895, C.cajan_00906, C.cajan_00928, C.cajan_00950, C.cajan_00958,
C.cajan_00960, C.cajan_00966, C.cajan_00976, C.cajan_01004, C.cajan_01022, C.cajan_01027, C.cajan_01041, C.cajan_01060, C.cajan_01161, C.cajan_01171, C.cajan_01177, C.cajan_01255, C.cajan_01304, C.cajan_01312, C.cajan_01319, C.cajan_01327, C.cajan_01352, C.cajan_01394, C.cajan_01434, C.cajan_01448, C.cajan_01451, C.cajan_01463, C.cajan_01517, C.cajan_01565, C.cajan_01584,
C.cajan_01591, C.cajan_01597, C.cajan_01605, C.cajan_01651, C.cajan_01701, C.cajan_01702, C.cajan_01703, C.cajan_01715, C.cajan_01719, C.cajan_01735, C.cajan_01738, C.cajan_01760, C.cajan_01765, C.cajan_01770, C.cajan_01787, C.cajan_01798, C.cajan_01810, C.cajan_01836, C.cajan_01841, C.cajan_01874, C.cajan_01917, C.cajan_01943, C.cajan_01966, C.cajan_02066, C.cajan_02069,
C.cajan_02094, C.cajan_02100, C.cajan_02101, C.cajan_02190, C.cajan_02237, C.cajan_02253, C.cajan_02256, C.cajan_02305, C.cajan_02329, C.cajan_02338, C.cajan_02340, C.cajan_02341, C.cajan_02431, C.cajan_02456, C.cajan_02458, C.cajan_02480, C.cajan_02508, C.cajan_02595, C.cajan_02606, C.cajan_02618, C.cajan_02620, C.cajan_02623, C.cajan_02629, C.cajan_02635, C.cajan_02647,
C.cajan_02659, C.cajan_02661, C.cajan_02678, C.cajan_02699, C.cajan_02701, C.cajan_02745, C.cajan_02765, C.cajan_02769, C.cajan_02851, C.cajan_02868, C.cajan_02869, C.cajan_02870, C.cajan_02885, C.cajan_02903, C.cajan_02911, C.cajan_02920, C.cajan_02926, C.cajan_02931, C.cajan_02951, C.cajan_02958, C.cajan_02965, C.cajan_02969, C.cajan_02970, C.cajan_02974, C.cajan_02983,
C.cajan_03078, C.cajan_03102, C.cajan_03106, C.cajan_03113, C.cajan_03128, C.cajan_03158, C.cajan_03178, C.cajan_03179, C.cajan_03207, C.cajan_03250, C.cajan_03367, C.cajan_03370, C.cajan_03393, C.cajan_03401, C.cajan_03447, C.cajan_03476, C.cajan_03504, C.cajan_03510, C.cajan_03521, C.cajan_03522, C.cajan_03571, C.cajan_03586, C.cajan_03597, C.cajan_03622, C.cajan_03655,
C.cajan_03667, C.cajan_03705, C.cajan_03747, C.cajan_03748, C.cajan_03752, C.cajan_03762, C.cajan_03769, C.cajan_03774, C.cajan_03778, C.cajan_03790, C.cajan_03806, C.cajan_03836, C.cajan_03901, C.cajan_03910, C.cajan_03931, C.cajan_03939, C.cajan_03940, C.cajan_03977, C.cajan_03979, C.cajan_03989, C.cajan_04005, C.cajan_04007, C.cajan_04010, C.cajan_04016, C.cajan_04019,
C.cajan_04048, C.cajan_04054, C.cajan_04056, C.cajan_04067, C.cajan_04092, C.cajan_04100, C.cajan_04101, C.cajan_04107, C.cajan_04108, C.cajan_04139, C.cajan_04207, C.cajan_04218, C.cajan_04220, C.cajan_04228, C.cajan_04245, C.cajan_04287, C.cajan_04289, C.cajan_04292, C.cajan_04297, C.cajan_04300, C.cajan_04315, C.cajan_04322, C.cajan_04324, C.cajan_04334, C.cajan_04344,
C.cajan_04349, C.cajan_04386, C.cajan_04395, C.cajan_04424, C.cajan_04428, C.cajan_04432, C.cajan_04464, C.cajan_04486, C.cajan_04491, C.cajan_04551, C.cajan_04622, C.cajan_04637, C.cajan_04640, C.cajan_04649, C.cajan_04682, C.cajan_04706, C.cajan_04721, C.cajan_04730, C.cajan_04737, C.cajan_04755, C.cajan_04767, C.cajan_04769, C.cajan_04811, C.cajan_04832, C.cajan_04837,
C.cajan_04918, C.cajan_05060, C.cajan_05069, C.cajan_05071, C.cajan_05102, C.cajan_05107, C.cajan_05116, C.cajan_05134, C.cajan_05197, C.cajan_05225, C.cajan_05243, C.cajan_05256, C.cajan_05258, C.cajan_05265, C.cajan_05270, C.cajan_05273, C.cajan_05313, C.cajan_05314, C.cajan_05315, C.cajan_05326, C.cajan_05376, C.cajan_05377, C.cajan_05380, C.cajan_05407, C.cajan_05447,
C.cajan_05455, C.cajan_05465, C.cajan_05485, C.cajan_05512, C.cajan_05531, C.cajan_05548, C.cajan_05555, C.cajan_05566, C.cajan_05617, C.cajan_05624, C.cajan_05643, C.cajan_05650, C.cajan_05668, C.cajan_05680, C.cajan_05722, C.cajan_05723, C.cajan_05762, C.cajan_05766, C.cajan_05768, C.cajan_05816, C.cajan_05835, C.cajan_05892, C.cajan_05899, C.cajan_05905, C.cajan_05907,
C.cajan_05910, C.cajan_05945, C.cajan_05963, C.cajan_05964, C.cajan_05967, C.cajan_05970, C.cajan_05985, C.cajan_05994, C.cajan_06015, C.cajan_06025, C.cajan_06060, C.cajan_06122, C.cajan_06130, C.cajan_06134, C.cajan_06156, C.cajan_06164, C.cajan_06172, C.cajan_06187, C.cajan_06198, C.cajan_06232, C.cajan_06237, C.cajan_06252, C.cajan_06253, C.cajan_06260, C.cajan_06341,
C.cajan_06386, C.cajan_06418, C.cajan_06437, C.cajan_06464, C.cajan_06491, C.cajan_06509, C.cajan_06512, C.cajan_06513, C.cajan_06543, C.cajan_06612, C.cajan_06637, C.cajan_06642, C.cajan_06643, C.cajan_06665, C.cajan_06666, C.cajan_06671, C.cajan_06694, C.cajan_06705, C.cajan_06713, C.cajan_06723, C.cajan_06729, C.cajan_06746, C.cajan_06758, C.cajan_06768, C.cajan_06780,
C.cajan_06803, C.cajan_06823, C.cajan_06853, C.cajan_06885, C.cajan_06923, C.cajan_06939, C.cajan_06966, C.cajan_06981, C.cajan_07014, C.cajan_07057, C.cajan_07072, C.cajan_07078, C.cajan_07189, C.cajan_07193, C.cajan_07197, C.cajan_07210, C.cajan_07218, C.cajan_07238, C.cajan_07239, C.cajan_07256, C.cajan_07259, C.cajan_07287, C.cajan_07301, C.cajan_07315, C.cajan_07383,
C.cajan_07385, C.cajan_07387, C.cajan_07389, C.cajan_07419, C.cajan_07474, C.cajan_07480, C.cajan_07511, C.cajan_07512, C.cajan_07540, C.cajan_07558, C.cajan_07569, C.cajan_07573, C.cajan_07586, C.cajan_07588, C.cajan_07605, C.cajan_07608, C.cajan_07618, C.cajan_07620, C.cajan_07623, C.cajan_07627, C.cajan_07646, C.cajan_07666, C.cajan_07667, C.cajan_07668, C.cajan_07685,
C.cajan_07687, C.cajan_07758, C.cajan_07781, C.cajan_07792, C.cajan_07809, C.cajan_07811, C.cajan_07819, C.cajan_07820, C.cajan_07824, C.cajan_07826, C.cajan_07840, C.cajan_07841, C.cajan_07854, C.cajan_07858, C.cajan_07862, C.cajan_07879, C.cajan_07896, C.cajan_07922, C.cajan_07931, C.cajan_07943, C.cajan_07945, C.cajan_07988, C.cajan_07989, C.cajan_07999, C.cajan_08038,
C.cajan_08044, C.cajan_08050, C.cajan_08089, C.cajan_08111, C.cajan_08113, C.cajan_08117, C.cajan_08139, C.cajan_08143, C.cajan_08153, C.cajan_08154, C.cajan_08166, C.cajan_08167, C.cajan_08171, C.cajan_08172, C.cajan_08175, C.cajan_08179, C.cajan_08181, C.cajan_08203, C.cajan_08228, C.cajan_08259, C.cajan_08299, C.cajan_08303, C.cajan_08319, C.cajan_08320, C.cajan_08336,
C.cajan_08346, C.cajan_08352, C.cajan_08353, C.cajan_08368, C.cajan_08380, C.cajan_08408, C.cajan_08452, C.cajan_08457, C.cajan_08479, C.cajan_08504, C.cajan_08508, C.cajan_08518, C.cajan_08519, C.cajan_08615, C.cajan_08674, C.cajan_08683, C.cajan_08699, C.cajan_08716, C.cajan_08718, C.cajan_08720, C.cajan_08722, C.cajan_08725, C.cajan_08770, C.cajan_08845, C.cajan_08909,
C.cajan_08931, C.cajan_08943, C.cajan_08945, C.cajan_08956, C.cajan_08974, C.cajan_08998, C.cajan_09035, C.cajan_09048, C.cajan_09068, C.cajan_09084, C.cajan_09088, C.cajan_09092, C.cajan_09093, C.cajan_09104, C.cajan_09116, C.cajan_09138, C.cajan_09145, C.cajan_09148, C.cajan_09173, C.cajan_09175, C.cajan_09178, C.cajan_09182, C.cajan_09216, C.cajan_09246, C.cajan_09264,
C.cajan_09270, C.cajan_09279, C.cajan_09287, C.cajan_09299, C.cajan_09322, C.cajan_09355, C.cajan_09372, C.cajan_09373, C.cajan_09391, C.cajan_09414, C.cajan_09416, C.cajan_09421, C.cajan_09448, C.cajan_09450, C.cajan_09451, C.cajan_09454, C.cajan_09461, C.cajan_09462, C.cajan_09498, C.cajan_09522, C.cajan_09524, C.cajan_09564, C.cajan_09569, C.cajan_09600, C.cajan_09605,
C.cajan_09606, C.cajan_09618, C.cajan_09630, C.cajan_09638, C.cajan_09647, C.cajan_09648, C.cajan_09649, C.cajan_09702, C.cajan_09730, C.cajan_09738, C.cajan_09757, C.cajan_09765, C.cajan_09775, C.cajan_09784, C.cajan_09791, C.cajan_09800, C.cajan_09824, C.cajan_09827, C.cajan_09832, C.cajan_09842, C.cajan_09910, C.cajan_09913, C.cajan_09914, C.cajan_09918, C.cajan_09969,
C.cajan_09983, C.cajan_09992, C.cajan_10049, C.cajan_10077, C.cajan_10080, C.cajan_10127, C.cajan_10137, C.cajan_10142, C.cajan_10153, C.cajan_10182, C.cajan_10236, C.cajan_10242, C.cajan_10251, C.cajan_10265, C.cajan_10312, C.cajan_10347, C.cajan_10350, C.cajan_10367, C.cajan_10370, C.cajan_10459, C.cajan_10472, C.cajan_10480, C.cajan_10487, C.cajan_10523, C.cajan_10524,
C.cajan_10594, C.cajan_10605, C.cajan_10635, C.cajan_10651, C.cajan_10655, C.cajan_10670, C.cajan_10709, C.cajan_10713, C.cajan_10765, C.cajan_10782, C.cajan_10785, C.cajan_10793, C.cajan_10800, C.cajan_10818, C.cajan_10833, C.cajan_10846, C.cajan_10849, C.cajan_10861, C.cajan_10869, C.cajan_10877, C.cajan_10879, C.cajan_10902, C.cajan_10922, C.cajan_10926, C.cajan_10930,
C.cajan_10931, C.cajan_10948, C.cajan_10950, C.cajan_10959, C.cajan_10975, C.cajan_10976, C.cajan_10977, C.cajan_10996, C.cajan_11021, C.cajan_11038, C.cajan_11039, C.cajan_11042, C.cajan_11094, C.cajan_11101, C.cajan_11102, C.cajan_11113, C.cajan_11133, C.cajan_11183, C.cajan_11188, C.cajan_11198, C.cajan_11270, C.cajan_11272, C.cajan_11409, C.cajan_11416, C.cajan_11441,
C.cajan_11459, C.cajan_11460, C.cajan_11473, C.cajan_11478, C.cajan_11502, C.cajan_11510, C.cajan_11542, C.cajan_11547, C.cajan_11560, C.cajan_11588, C.cajan_11630, C.cajan_11658, C.cajan_11723, C.cajan_11730, C.cajan_11782, C.cajan_11805, C.cajan_11836, C.cajan_11848, C.cajan_11850, C.cajan_11858, C.cajan_11860, C.cajan_11869, C.cajan_11896, C.cajan_11901, C.cajan_11910,
C.cajan_11953, C.cajan_11955, C.cajan_11961, C.cajan_11984, C.cajan_12043, C.cajan_12054, C.cajan_12062, C.cajan_12103, C.cajan_12145, C.cajan_12205, C.cajan_12235, C.cajan_12247, C.cajan_12301, C.cajan_12302, C.cajan_12306, C.cajan_12324, C.cajan_12328, C.cajan_12391, C.cajan_12394, C.cajan_12396, C.cajan_12418, C.cajan_12433, C.cajan_12440, C.cajan_12442, C.cajan_12443,
C.cajan_12444, C.cajan_12468, C.cajan_12488, C.cajan_12506, C.cajan_12509, C.cajan_12511, C.cajan_12529, C.cajan_12532, C.cajan_12546, C.cajan_12560, C.cajan_12575, C.cajan_12585, C.cajan_12592, C.cajan_12597, C.cajan_12605, C.cajan_12666, C.cajan_12681, C.cajan_12690, C.cajan_12733, C.cajan_12741, C.cajan_12744, C.cajan_12745, C.cajan_12752, C.cajan_12754, C.cajan_12760,
C.cajan_12773, C.cajan_12781, C.cajan_12799, C.cajan_12801, C.cajan_12808, C.cajan_12811, C.cajan_12825, C.cajan_12881, C.cajan_12886, C.cajan_12889, C.cajan_12898, C.cajan_12911, C.cajan_12914, C.cajan_12924, C.cajan_12925, C.cajan_12945, C.cajan_12980, C.cajan_12981, C.cajan_12986, C.cajan_13000, C.cajan_13024, C.cajan_13072, C.cajan_13096, C.cajan_13107, C.cajan_13114,
C.cajan_13116, C.cajan_13129, C.cajan_13133, C.cajan_13185, C.cajan_13220, C.cajan_13232, C.cajan_13234, C.cajan_13260, C.cajan_13265, C.cajan_13276, C.cajan_13303, C.cajan_13356, C.cajan_13401, C.cajan_13426, C.cajan_13433, C.cajan_13441, C.cajan_13445, C.cajan_13521, C.cajan_13526, C.cajan_13528, C.cajan_13602, C.cajan_13604, C.cajan_13615, C.cajan_13647, C.cajan_13674
